Transferases: transferring phosphorus-containing groups (EC 2.7) in the metabolic network rhea_THEKO of Thermococcus kodakarensis (strain ATCC BAA-918 / JCM 12380 / KOD1) (Pyrococcus kodakaraensis (strain KOD1))

- homoserine kinase: ADP + O-phospho-L-homoserine + H(+) <=> ATP + L-homoserine [generic compartment 1]. Genes: TK_RS07185. EC 2.7.1.39
- NAD(+) kinase: ADP + NADP(+) + H(+) <=> NAD(+) + ATP [generic compartment 1]. Genes: TK_RS10650. EC 2.7.1.23
- shikimate kinase: ADP + 3-phosphoshikimate + H(+) <=> ATP + shikimate [generic compartment 1]. Genes: TK_RS01295. EC 2.7.1.71
- thymidine kinase: ADP + H(+) + dTMP <=> ATP + thymidine [generic compartment 1]. Genes: TK_RS06540. EC 2.7.1.21
- 2-phosphoglycerate kinase: ADP + H(+) + (2R)-2,3-bisphosphoglycerate <=> ATP + (2R)-2-phosphoglycerate [generic compartment 1]. Genes: TK_RS05110. EC 2.7.2.16
- CDP-2,3-bis-(O-geranylgeranyl)-sn-glycerol synthase: CTP + H(+) + 2,3-bis-O-(geranylgeranyl)-sn-glycerol 1-phosphate <=> diphosphate + CDP-2,3-bis-O-(geranylgeranyl)-sn-glycerol [generic compartment 1]. Genes: TK_RS10625. EC 2.7.7.67
- pantoate kinase: ADP + H(+) + (R)-4-phosphopantoate <=> ATP + (R)-pantoate [generic compartment 1]. Genes: TK_RS10750. EC 2.7.1.169
- alpha-D-ribose-1-phosphate 5-kinase (ADP): alpha-D-ribose 1-phosphate + ADP <=> AMP + H(+) + alpha-D-ribose 1,5-bisphosphate [generic compartment 1]. Genes: TK_RS10170. EC 2.7.1.212
- mevalonate kinase: ADP + H(+) + (R)-5-phosphomevalonate <=> (R)-mevalonate + ATP [generic compartment 1]. Genes: TK_RS07335. EC 2.7.1.36
- carbamate kinase: hydrogencarbonate + ATP + NH4(+) <=> ADP + carbamoyl phosphate + H(+) + H2O [generic compartment 1]. Genes: arcC. EC 2.7.2.2
- CCA tRNA nucleotidyltransferase: a tRNA precursor + 2 CTP + ATP <=> a tRNA with a 3' CCA end + 3 diphosphate [generic compartment 1]. Genes: cca. EC 2.7.7.72
- polynucleotide 5'-hydroxyl-kinase: a 5'-end 5'-phospho-2'-deoxyribonucleoside-DNA + ADP <=> a 5'-end dephospho-2'-deoxyribonucleoside-DNA + ATP [generic compartment 1]. Genes: TK_RS09795. EC 2.7.1.78
- nucleoside-diphosphate kinase: ADP + a ribonucleoside 5'-triphosphate <=> ATP + a ribonucleoside 5'-diphosphate [generic compartment 1]. Genes: ndk. EC 2.7.4.6
- DNA-directed RNA polymerase: RNA(n) + a ribonucleoside 5'-triphosphate <=> diphosphate + RNA(n+1) [generic compartment 1]. Genes: TK_RS07480 or TK_RS05745 or TK_RS03045 or rpoA2 or TK_RS07505 or TK_RS05325 or TK_RS07470. EC 2.7.7.6
- DNA-directed DNA polymerase: diphosphate + DNA(n+1) <=> DNA(n) + a 2'-deoxyribonucleoside 5'-triphosphate [generic compartment 1]. Genes: TK_RS09525 or pol. EC 2.7.7.7
- nucleoside-diphosphate kinase: ADP + a 2'-deoxyribonucleoside 5'-triphosphate <=> ATP + a 2'-deoxyribonucleoside 5'-diphosphate [generic compartment 1]. Genes: ndk. EC 2.7.4.6
- polynucleotide 5'-hydroxyl-kinase: a 5'-end dephospho-ribonucleoside-RNA + ATP <=> a 5'-end 5'-phospho-ribonucleoside-RNA + ADP [generic compartment 1]. Genes: TK_RS09795. EC 2.7.1.78
- GTP-dependent dephospho-CoA kinase: GDP + CoA + H(+) <=> GTP + 3'-dephospho-CoA [generic compartment 1]. Genes: TK_RS08475. EC 2.7.1.237
- UMP kinase: UDP + ADP <=> UMP + ATP [generic compartment 1]. Genes: pyrH. EC 2.7.4.22
- ribose-phosphate diphosphokinase: alpha-D-ribofuranose 5-phosphate + ATP <=> 5-phospho-alpha-D-ribose 1-diphosphate + AMP + 3 H(+) [generic compartment 1]. Genes: Pk-rppk. EC 2.7.6.1
- pantetheine-phosphate adenylyltransferase: 3'-dephospho-CoA + diphosphate <=> ATP + H(+) + (R)-4'-phosphopantetheine [generic compartment 1]. Genes: coaD. EC 2.7.7.3
- (d)CMP kinase: CDP + ADP <=> CMP + ATP [generic compartment 1]. Genes: cmk. EC 2.7.4.25
- phosphoglycerate kinase: (2R)-3-phospho-glyceroyl phosphate + ADP <=> ATP + (2R)-3-phosphoglycerate [generic compartment 1]. Genes: TK_RS05650. EC 2.7.2.3
- glycerol kinase: ADP + sn-glycerol 3-phosphate + H(+) <=> ATP + glycerol [generic compartment 1]. Genes: glpK. EC 2.7.1.30
- ADP-specific phosphofructokinase: beta-D-fructose 6-phosphate + ADP <=> beta-D-fructose 1,6-bisphosphate + AMP + H(+) [generic compartment 1]. Genes: pfkC. EC 2.7.1.146
- 1L-myo-inositol 1-phosphate cytidylyltransferase: CTP + 1D-myo-inositol 3-phosphate + H(+) <=> diphosphate + CDP-1L-myo-inositol [generic compartment 1]. Genes: TK_RS11480. EC 2.7.7.74
- CDP-L-myo-inositol myo-inositolphosphotransferase: CMP + H(+) + bis(1L-myo-inositol) 3,1'-phosphate 1-phosphate <=> 1D-myo-inositol 3-phosphate + CDP-1L-myo-inositol [generic compartment 1]. Genes: TK_RS11480. EC 2.7.8.34
- molybdenum cofactor guanylyltransferase: GTP + Mo-molybdopterin + H(+) <=> diphosphate + Mo-molybdopterin guanine dinucleotide [generic compartment 1]. Genes: mobA. EC 2.7.7.77
- ADP-specific glucose/glucosamine kinase: ADP + beta-D-glucosamine <=> alpha-D-glucosamine 6-phosphate + AMP [generic compartment 1]. Genes: TK_RS05455. EC 2.7.1.147
- adenosylcobinamide-GDP ribazoletransferase: GMP + adenosylcobalamin 5'-phosphate + H(+) <=> alpha-ribazole 5'-phosphate + adenosylcob(III)inamide-GDP [generic compartment 1]. Genes: cobS. EC 2.7.8.26
- adenosylcobinamide-GDP ribazoletransferase: GMP + adenosylcob(III)alamin + H(+) <=> adenosylcob(III)inamide-GDP + alpha-ribazole [generic compartment 1]. Genes: cobS. EC 2.7.8.26
- L-serine kinase (ADP): ADP + L-serine <=> O-phospho-L-serine + AMP + H(+) [generic compartment 1]. Genes: serK. EC 2.7.1.226
- cytidine kinase: CMP + ADP + H(+) <=> cytidine + ATP [generic compartment 1]. Genes: TK_RS09225. EC 2.7.1.213
- ADP-specific glucose/glucosamine kinase: ADP + D-glucose <=> D-glucose 6-phosphate + AMP + H(+) [generic compartment 1]. Genes: TK_RS05455. EC 2.7.1.147
- CTP-dependent riboflavin kinase: CDP + FMN + H(+) <=> CTP + riboflavin [generic compartment 1]. Genes: TK_RS06290. EC 2.7.1.161
- galactokinase: ADP + alpha-D-galactose 1-phosphate + H(+) <=> alpha-D-galactose + ATP [generic compartment 1]. Genes: TK_RS09165. EC 2.7.1.6
- FAD synthase: diphosphate + FAD <=> FMN + ATP + 4 H(+) [generic compartment 1]. Genes: TK_RS11455. EC 2.7.7.2
- adenylate kinase: 2 ADP <=> AMP + ATP [generic compartment 1]. Genes: TK_RS01670 or TK_RS07575 or TK_RS04020. EC 2.7.4.3
- nicotinamide-nucleotide adenylyltransferase: diphosphate + NAD(+) <=> ATP + H(+) + beta-nicotinamide D-ribonucleotide [generic compartment 1]. Genes: TK_RS00340. EC 2.7.7.1
- (d)CMP kinase: ADP + dCDP <=> ATP + dCMP [generic compartment 1]. Genes: cmk. EC 2.7.4.25
- dTMP kinase: ADP + dTDP <=> ATP + dTMP [generic compartment 1]. Genes: tmk. EC 2.7.4.9
